N-acetylmuramate degradation in Seinonella peptonophila

Class: Amino-sugar metabolism. Proteins placed by automatic annotation (unreviewed entries).

Member: N-acetylmuramic acid 6-phosphate etherase (EC 4.2.1.126). Genes: murQ (SAMN05444392_101203, A0A1M4SY69)
  N-acetyl-D-muramate 6-phosphate + H2O = N-acetyl-D-glucosamine 6-phosphate + (R)-lactate [RHEA:26410]
